Carbohydrate-active enzymes of one genome, by CAZy family (locus or protein name [GenBank protein]).
Glycoside Hydrolases (GH) in 32 proteins; GlycosylTransferases (GT) in 56 proteins; Polysaccharide Lyases (PL) in 1 proteins; Carbohydrate Esterases (CE) in 5 proteins; Carbohydrate-Binding Modules (CBM) in 7 proteins

GH3
  N7E70_001795 [WAX95643.1]
  N7E70_000810 [WAX95457.1]
GH5
  N7E70_006350 [WAX96482.1]
  N7E70_009540 [WAX97061.1]
GH13
  N7E70_001580 [WAX95602.1]
  N7E70_023610 [WAX94617.1]
GH16
  N7E70_012660 [WAX97651.1]
  N7E70_005025 [WAX96239.1]
GH23
  N7E70_017370 [WAX93452.1]
  N7E70_023105 [WAX94525.1]
  N7E70_025300 [WAX94931.1]
  N7E70_006085 [WAX97862.1]
  N7E70_013135 [WAX97918.1]
  N7E70_028595 [WAX98077.1]
  N7E70_012105 [WAX97543.1]
GH25
  N7E70_013095 [WAX97735.1]
  N7E70_024165 [WAX94719.1]
  N7E70_006620 [WAX96534.1]
GH102
  N7E70_003710 [WAX95994.1]
GH103
  N7E70_009920 [WAX97130.1]
  N7E70_027125 [WAX95267.1]
  N7E70_013090 [WAX97734.1]
  N7E70_003915 [WAX97837.1]
GH108
  N7E70_018190 [WAX93607.1]
  N7E70_021045 [WAX94140.1]
  N7E70_016025 [WAX93206.1]
GH144
  N7E70_029105 [WAX98171.1]
GHnc
  N7E70_010225 [WAX97188.1]
GT1
  N7E70_011640 [WAX97453.1]
GT2
  N7E70_013945 [WAX92819.1]
  N7E70_004265 [WAX96098.1]
  N7E70_028990 [WAX98151.1]
  N7E70_025875 [WAX95036.1]
  N7E70_002495 [WAX95772.1]
  N7E70_012975 [WAX97713.1]
  N7E70_005795 [WAX96377.1]
  N7E70_029015 [WAX98156.1]
  N7E70_003305 [WAX95919.1]
  N7E70_009095 [WAX96977.1]
  N7E70_012635 [WAX97646.1]
  N7E70_005070 [WAX96245.1]
  N7E70_026250 [WAX95106.1]
  N7E70_012640 [WAX97647.1]
  N7E70_005060 [WAX97850.1]
  N7E70_012630 [WAX97645.1]
  N7E70_005065 [WAX97851.1]
  N7E70_009100 (fragment) [WAX96978.1]
GT2+GTnc
  N7E70_029150 [WAX98180.1]
GT4
  N7E70_019900 [WAX93930.1]
  N7E70_011945 [WAX97912.1]
  N7E70_011535 [WAX97434.1]
  N7E70_005035 [WAX96241.1]
  N7E70_005040 [WAX96242.1]
  N7E70_011785 [WAX97482.1]
GT5
  N7E70_023625 (GlgA) [WAX94620.1]
GT8
  N7E70_003675 [WAX95987.1]
GT10
  N7E70_002470 (fragment) [WAX95767.1]
GT11
  N7E70_022440 [WAX94402.1]
GT19
  N7E70_018830 (LpxB) [WAX93728.1]
GT25
  N7E70_014875 [WAX92989.1]
  N7E70_004795 [WAX96199.1]
  N7E70_011950 [WAX97513.1]
  N7E70_011955 [WAX97514.1]
  N7E70_011960 [WAX97515.1]
GT26
  N7E70_025865 [WAX95034.1]
GT28
  N7E70_013195 (MurG) [WAX97752.1]
GT30
  N7E70_020700 (WaaA) [WAX94079.1]
GT32
  N7E70_026460 [WAX95143.1]
GT32+GT62
  N7E70_016275 (fragment) [WAX93252.1]
GT35
  N7E70_023640 [WAX94623.1]
GT51
  N7E70_016815 [WAX93351.1]
  N7E70_012830 (PbpC) [WAX97685.1]
  N7E70_006110 (MtgA) [WAX97864.1]
  N7E70_010785 [WAX97296.1]
  N7E70_001395 [WAX95571.1]
  N7E70_023375 [WAX94573.1]
GT84+GH189+GH94
  N7E70_020495 [WAX94041.1]
GT119
  N7E70_013190 (FtsW) [WAX97751.1]
GTnc
  N7E70_016280 [WAX93253.1]
  N7E70_024265 [WAX94738.1]
  N7E70_002765 [WAX95820.1]
  N7E70_009805 (fragment) [WAX97108.1]
PLnc
  N7E70_005615 [WAX96345.1]
CE4
  N7E70_027445 (PuuE) [WAX98343.1]
  N7E70_002865 (PuuE) [WAX95834.1]
  N7E70_009275 (PuuE) [WAX97010.1]
CE9
  N7E70_002155 (NagA) [WAX95709.1]
CE11
  N7E70_013230 (LpxC) [WAX97759.1]
CBM48+GH13
  N7E70_023635 (GlgB) [WAX94622.1]
  N7E70_023615 (GlgX) [WAX94618.1]
CBM50
  N7E70_016200 [WAX93237.1]
  N7E70_022690 [WAX94447.1]
  N7E70_024225 [WAX94730.1]
  N7E70_003620 (LysM) [WAX95976.1]
  N7E70_009975 [WAX97140.1]

Name of this entry: Aminobacter sp. NyZ550.